2697500.4 (emmamglass/ProbioticsAndWomensHealth): Phenylalanine metabolism
Organism: Bhargavaea massiliensis
16 reactions and 36 genes.
The model file names no subsystems; reactions are grouped by the subsystem or pathway that their identifiers have in BiGG, VMH, KEGG or MetaCyc, so a group may be only a fragment of its pathway.
Gene identifiers with a prefix, such as bce:BC4378, appear to be sequence matches in KEGG and can belong to other species.

reaction | equation | compartment | EC | gene rule | PMID
Caffeoyl-CoA O-methyltransferase | S-Adenosyl-L-methionine + Caffeoyl-CoA ⇌ S-Adenosyl-homocysteine + Feruloyl-CoA + H+ | cytosol | 2.1.1.104 | bce:BC4378 or bif:N288_04360 | -
N-Benzoylglycine amidohydrolase | Hippurate + H2O ⇌ Benzoate + Glycine | cytosol | 3.5.1.32 | lne:FZC33_21185 or ngg:RG540_PA11880 or rhv:BA939_08240 or avi:Avi_5199 or vpe:Varpa_5955 or sfd:USDA257_c01740 or vap:Vapar_5224 or haa:A5892_06050 or alf:CFBP5473_01415 or ppsy:AOC04_11255 | -
3-Hydroxyadipyl-Coa Dehydrogenase | (3S)-3-Hydroxyadipyl-CoA + NAD ⇌ 3-Oxoadipyl-CoA + NADH + H+ | cytosol | 1.1.1.157, 1.1.1.35 | acit:HPK19_11615 or spsy:AZE41_19620 | -
Succinyl-CoA:acetyl-CoA C-acyltransferase | Acetyl-CoA + Succinyl-CoA ⇌ 3-Oxoadipyl-CoA + CoA | cytosol | 2.3.1.-, 2.3.1.16, 2.3.1.174 | baco:OXB_0081 or spae:E2C16_02340 | -
2-oxopent-4-enoate hydratase | Oxopent-4-enoate + H2O ⇌ 4-Hydroxy-2-oxovalerate | cytosol | 4.2.1.80 | spae:E2C16_00160 or ebw:BWG_0239 | -
2-phenylacetamide amidohydrolase | 2-Phenylacetamide + H2O + H+ ⇌ NH3 + PACT | cytosol | 3.5.1.4 | pmat:BBI11_15010 or spsy:AZE41_03545 or lagg:B0E33_10030 | -
Phenylacetate-Coa Ligase | PACT + ATP + CoA → Phenylacetyl-CoA + PPi + AMP + 2 H+ | cytosol | 6.2.1.30 | dalk:DSCA_28400 or dba:Dbac_1405 or ome:OLMES_2102 or dwd:DSCW_47150 | -
R09840 | H2O + Phenylacetyl-CoA → 2-phenylacetate + CoA + H+ | cytosol | 3.1.2.- | tab:CIG75_04880 or sfd:USDA257_c18290 | -
Phenylacetyl-Coa:Oxygen Oxidoreductase (1,2-Epoxidizing) | NADPH + O2 + H+ + Phenylacetyl-CoA → H2O + NADP + 2-(1,2-Epoxy-1,2-dihydrophenyl)acetyl-CoA | cytosol | 1.14.13.149 | pof:GS400_12190 | -
2,3-Dehydroadipyl-Coa Hydratase | (3S)-3-Hydroxyadipyl-CoA ⇌ 5-Carboxy-2-pentenoyl-CoA + H2O | cytosol | 4.2.1.17 | dex:HWD60_13890 | -
3-oxo-5,6-dehydrosuberyl-CoA thiolase | (5Z)-7-carboxy-3-oxohept-5-enoyl-CoA + CoA ⇌ Acetyl-CoA + 5-Carboxy-2-pentenoyl-CoA | cytosol | 2.3.1.16 | spae:E2C16_00745 | -
2-(1,2-Epoxy-1,2-Dihydrophenyl)Acetyl-Coa Isomerase | 2-Oxepin-2(3H)-ylideneacetyl-CoA → 2-(1,2-Epoxy-1,2-dihydrophenyl)acetyl-CoA | cytosol | 5.3.3.18 | spae:E2C16_00745 | -
trans-Cinnamate,NADH:oxygen oxidoreductase (2,3-hydroxylating) | (E)-Cinnamate + NADH + O2 + H+ → cis-3-(3-Carboxyethenyl)-3,5-cyclohexadiene-1,2-diol + NAD | cytosol | 1.14.12.19 | gfl:GRFL_1778 | -
3-phenylpropanoate,NADH:oxygen oxidoreductase (2,3-hydroxylating) | Phenylpropanoate + NADH + O2 + H+ → cis-3-(3-carboxyethyl)-3,5-cyclohexadiene-1,2-diol + NAD | cytosol | 1.14.12.19 | gfl:GRFL_1778 | -
Phenylalanine Transaminase | Phenylpyruvate + L-Glutamate ⇌ L-Phenylalanine + 2-Oxoglutarate | cytosol | 2.6.1.1, 2.6.1.5, 2.6.1.57 | lyg:C1N55_08290 or baco:OXB_2369 or baco:OXB_3414 or mdv:C5Q96_00430 | -
D-Phenylalanine:2-oxoglutarate aminotransferase | D-Phenylalanine + 2-Oxoglutarate ⇌ Phenylpyruvate + D-Glutamate | cytosol | 2.6.1.21 | spsy:AZE41_07415 | -